AGORA2 Aeromonas caviae FDAARGOS 75: Vitamin B2 metabolism
Organism: Aeromonas caviae FDAARGOS 75
12 reactions and 13 genes.

1. 3,4-Dihydroxy-2-butanone-4-phosphate synthase, EC 4.1.99.12
   D-ribulose 5-phosphate(2-) → 3,4-dihydroxy-2-butanone 4-phosphate + Formate + H+  (cytosol)
   Genes: (Aeromonas_caviae_FDAARGOS_75__.RAST.CDS.2045 or Aeromonas_caviae_FDAARGOS_75__.RAST.CDS.4024) and (Aeromonas_caviae_FDAARGOS_75__.RAST.CDS.4024 or Aeromonas_caviae_FDAARGOS_75__.RAST.CDS.2665)

2. riboflavin synthase, EC 2.5.1.9
   4-(1-D-Ribitylamino)-5-aminouracil + 3,4-dihydroxy-2-butanone 4-phosphate → 6,7-Dimethyl-8-(1-D-ribityl)lumazine + 2 H2O + phosphate  (cytosol)
   Genes: Aeromonas_caviae_FDAARGOS_75__.RAST.CDS.4023

3. riboflavin synthase, EC 2.5.1.9
   2 6,7-Dimethyl-8-(1-D-ribityl)lumazine → 4-(1-D-Ribitylamino)-5-aminouracil + Riboflavin  (cytosol)
   Genes: Aeromonas_caviae_FDAARGOS_75__.RAST.CDS.4025 or Aeromonas_caviae_FDAARGOS_75__.RAST.CDS.3046

4. Riboflavin Kinase, EC 2.7.1.26
   ATP + Riboflavin → ADP + FMN + H+  (cytosol)
   Genes: Aeromonas_caviae_FDAARGOS_75__.RAST.CDS.1457 and Aeromonas_caviae_FDAARGOS_75__.RAST.CDS.1457

5. FMN Adenylyltransferase, EC 2.7.7.2
   ATP + FMN + H+ → FAD + Diphosphate  (cytosol)
   Genes: Aeromonas_caviae_FDAARGOS_75__.RAST.CDS.1457 and Aeromonas_caviae_FDAARGOS_75__.RAST.CDS.1457

6. Ferroxidase, EC 1.16.3.1
   4 Fe2+ + 4 H+ + O2 → 4 Fe3+ + 2 H2O  (cytosol)
   Genes: Aeromonas_caviae_FDAARGOS_75__.RAST.CDS.1824

7. GTP cyclohydrolase II, EC 3.5.4.25
   GTP + 3 H2O → 2,5-Diamino-6-hydroxy-4-(5-phosphoribosylamino)-pyrimidine + Formate + 2 H+ + Diphosphate  (cytosol)
   Genes: Aeromonas_caviae_FDAARGOS_75__.RAST.CDS.2665 or Aeromonas_caviae_FDAARGOS_75__.RAST.CDS.4024

8. diaminohydroxyphosphoribosylaminopyrimidine deaminase, EC 3.5.4.26
   2,5-Diamino-6-hydroxy-4-(5-phosphoribosylamino)-pyrimidine + H2O + H+ → 5-Amino-6-(5-phosphoribosylamino)uracil + Ammonium  (cytosol)
   Genes: Aeromonas_caviae_FDAARGOS_75__.RAST.CDS.4026 and Aeromonas_caviae_FDAARGOS_75__.RAST.CDS.4026

9. 5-amino-6-(5-phosphoribosylamino)uracil reductase, EC 1.1.1.193
   5-Amino-6-(5-phosphoribosylamino)uracil + H+ + NADPH → 5-Amino-6-(5-phosphoribitylamino)uracil + NADP+  (cytosol)
   Genes: Aeromonas_caviae_FDAARGOS_75__.RAST.CDS.4026

10. pyrimidine phosphatase, EC 3.1.3.-
   5-Amino-6-(5-phosphoribitylamino)uracil + H2O → 4-(1-D-Ribitylamino)-5-aminouracil + phosphate  (cytosol)

11. GTP diphosphokinase, EC 2.7.6.5
   ATP + GTP → AMP + Guanosine 3-diphosphate 5-triphosphate + H+  (cytosol)
   Genes: Aeromonas_caviae_FDAARGOS_75__.RAST.CDS.123 or Aeromonas_caviae_FDAARGOS_75__.RAST.CDS.839

12. 5-Nucleotidase (dTMP), EC 3.1.3.35, 3.1.3.5, 3.1.3.89
   H2O + NMN → phosphate + N-Ribosylnicotinamide  (cytosol)
   Genes: Aeromonas_caviae_FDAARGOS_75__.RAST.CDS.3212 or Aeromonas_caviae_FDAARGOS_75__.RAST.CDS.1754